Pathway: Nitrotoluene degradation - Desulfonema magnum
KEGG pathway dmm00633
Organism: Desulfonema magnum (Prokaryotes > Bacteria > Thermodesulfobacteriota > Desulfonema)
Genes are placed on KEGG's reference pathway by orthology. The organism may not use every step.
Class: Metabolism > Xenobiotics biodegradation and metabolism

[Reactions]
2,4-Diamino-6-nitrotoluene <=> 2,4-Diamino-6-hydroxylaminotoluene (R08034, EC 1.2.7.1, 1.2.7.4). Catalysed by pyruvate ferredoxin oxidoreductase alpha subunit: porA (dnm_022420); pyruvate ferredoxin oxidoreductase gamma subunit: porC (dnm_022440); anaerobic carbon-monoxide dehydrogenase iron sulfur subunit: dnm_058860; anaerobic carbon-monoxide dehydrogenase catalytic subunit: cdhA1 (dnm_013300), cooS (dnm_058880), cdhA2 (dnm_066390).
2,4-Diamino-6-hydroxylaminotoluene <=> 2,4,6-Triaminotoluene (R08035, EC 1.8.1.22). Catalysed by dissimilatory sulfite reductase alpha subunit: dsrA (dnm_073380); dissimilatory sulfite reductase beta subunit: dsrB (dnm_073370).

[Compounds on the reference map, across all species]
4-Cresol; (S)-Methylmalonate semialdehyde; 2,4-Dinitrotoluene; 2,4-Diaminotoluene; Trinitrotoluene; 4-Hydroxylamino-2,6-dinitrotoluene; 2-Hydroxylamino-4,6-dinitrotoluene; 4-Amino-2,6-dinitrotoluene; 2-Amino-4,6-dinitrotoluene; 2,4-Diamino-6-nitrotoluene; 2,6-Diamino-4-nitrotoluene; 2-Amino-4-nitrotoluene; 2,4-Diamino-6-hydroxylaminotoluene; 2,4,6-Triaminotoluene; 2,4,6-Trihydroxytoluene; 2,4-Dihydroxylamino-6-nitrotoluene; 4-Amino-2-hydroxylamino-6-nitrotoluene; 4,4',6,6'-Tetranitro-2,2'-azoxytoluene; 2,4',6,6'-Tetranitro-2',4-azoxytoluene; 2,2',6,6'-Tetranitro-4,4'-azoxytoluene; 2-Amino-5-hydroxyl-4-hydroxylamino-6-nitrotoluene; 4-Acetamido-2-amino-6-nitrotoluene; 4-Methyl-5-nitrocatechol; 2-Hydroxy-5-methylquinone; 2,4,5-Trihydroxytoluene; cis,cis-2,4-Dihydroxy-5-methyl-6-oxo-2,4-hexadienoate; 4-Amino-2-nitrotoluene

[Related pathways]
Valine, leucine and isoleucine degradation; Toluene degradation
